A KEGG organism pathway
Organism: Brucella intermedia (Prokaryotes > Bacteria > Alphaproteobacteria > Brucella)
Projected from a reference pathway through KEGG orthologs, so not all of it need apply to this organism.

Reaction sequence 1
Step 1: D-Galactonate => 2-Dehydro-3-deoxy-D-galactonate. D-Galactonate <=> 2-Dehydro-3-deoxy-D-galactonate + H2O (R03033, EC 4.2.1.6). Catalysed by galactonate dehydratase: IAR37_19485.
Step 2: 2-Dehydro-3-deoxy-D-galactonate => 2-Dehydro-3-deoxy-6-phospho-D-galactonate. ATP + 2-Dehydro-3-deoxy-D-galactonate <=> ADP + 2-Dehydro-3-deoxy-6-phospho-D-galactonate (R03387, EC 2.7.1.58). Catalysed by 2-dehydro-3-deoxygalactonokinase: IAR37_12300.
Step 3: 2-Dehydro-3-deoxy-6-phospho-D-galactonate => D-Glyceraldehyde 3-phosphate. 2-Dehydro-3-deoxy-6-phospho-D-galactonate <=> Pyruvate + D-Glyceraldehyde 3-phosphate (R01064, EC 4.1.2.21). Catalysed by 2-dehydro-3-deoxyphosphogalactonate aldolase: IAR37_12295.
Step 4: D-Glyceraldehyde 3-phosphate => 3-Phospho-D-glyceroyl phosphate. D-Glyceraldehyde 3-phosphate + Orthophosphate + NAD+ <=> 3-Phospho-D-glyceroyl phosphate + NADH + H+ (R01061, EC 1.2.1.12). Catalysed by glyceraldehyde 3-phosphate dehydrogenase (phosphorylating): gap (IAR37_00300).
Step 5: 3-Phospho-D-glyceroyl phosphate => 3-Phospho-D-glycerate. ATP + 3-Phospho-D-glycerate <=> ADP + 3-Phospho-D-glyceroyl phosphate (R01512, EC 2.7.2.3). Catalysed by phosphoglycerate kinase: IAR37_00310.

Reaction sequence 2 (genes listed for only part of it)
Step 1: D-Galactose <=> alpha-D-Galactose (R10619, EC 5.1.3.3). Catalysed by aldose 1-epimerase: IAR37_07695.
Step 2: alpha-D-Galactose => alpha-D-Galactose 1-phosphate. Reaction R01092. No gene is listed for this step.
Step 3: alpha-D-Galactose 1-phosphate + UDP-glucose <=> UDP-alpha-D-galactose + D-Glucose 1-phosphate. Reaction R00955. No gene is listed for this step.
Step 4: UDP-alpha-D-galactose <=> UDP-glucose. UDP-glucose <=> UDP-alpha-D-galactose (R00291, EC 5.1.3.2). Catalysed by UDP-glucose 4-epimerase: galE (IAR37_09065).

Further reactions
Galactitol => D-Tagatose. Galactitol + NAD+ <=> D-Tagatose + NADH + H+ (R02928, EC 1.1.1.16). Catalysed by galactitol 2-dehydrogenase / sorbitol dehydrogenase: IAR37_17055.
D-Tagatose <=> D-Tagatose 6-phosphate. ATP + D-Tagatose <=> ADP + D-Tagatose 6-phosphate (R02927, EC 2.7.1.101). Catalysed by tagatose kinase: IAR37_04180.
D-Tagatose 6-phosphate <=> D-Fructose 6-phosphate (R11623, EC 5.1.3.40). Catalysed by D-tagatose 6-phosphate 4-epimerase: IAR37_04175.
Galactitol => Galactitol 1-phosphate. Galactitol + Protein N(pi)-phospho-L-histidine <=> Galactitol 1-phosphate + Protein histidine (R05570, EC 2.7.1.200). Catalysed by galactitol PTS system EIIA component: IAR37_15330; galactitol PTS system EIIB component: IAR37_15325; galactitol PTS system EIIC component: IAR37_15335.
D-Galactose => D-Galactono-1,4-lactone. D-Galactose + NAD+ <=> D-Galactono-1,4-lactone + NADH + H+ (R01094, EC 1.1.1.48). Catalysed by D-galactose 1-dehydrogenase: IAR37_12310.
D-Galactose => D-Galactono-1,4-lactone. D-Galactose + NADP+ <=> D-Galactono-1,4-lactone + NADPH + H+ (R01097, EC 1.1.1.48). Catalysed by D-galactose 1-dehydrogenase: IAR37_12310.
alpha-D-Glucose <=> alpha-D-Glucose 6-phosphate. ATP + alpha-D-Glucose <=> ADP + alpha-D-Glucose 6-phosphate (R01786, EC 2.7.1.2). Catalysed by glucokinase: IAR37_12755.
D-Glucose 1-phosphate <=> UDP-glucose. UTP + D-Glucose 1-phosphate <=> Diphosphate + UDP-glucose (R00289, EC 2.7.7.9). Catalysed by UTP--glucose-1-phosphate uridylyltransferase: galU (IAR37_14565).
D-Glucose 1-phosphate <=> alpha-D-Glucose 6-phosphate (R00959, EC 5.4.2.2). Catalysed by phosphoglucomutase: IAR37_03005.

The pathway described above: Galactose metabolism - Brucella intermedia
KEGG pathway oin00052
Class: Metabolism > Carbohydrate metabolism

Modules complete in this genome
Galactonate degradation, De Ley-Doudoroff pathway, galactonate => glycerate-3P (M00552)
